Organism: Fimbriiglobus ruber. Proteins placed by automatic annotation (unreviewed entries).

Sub-pathway: AMP from ADP
Step 1 of 1: adenylate kinase (EC 2.7.4.3). Genes: adk (FRUB_08941, A0A225DCW5)
  AMP + ATP = 2 ADP [RHEA:12973]

Sub-pathway: AMP from adenine
Step 1 of 1: adenine phosphoribosyltransferase (EC 2.4.2.7). Genes: apt (FRUB_01381, A0A225DU61)
  AMP + diphosphate = 5-phospho-alpha-D-ribose 1-diphosphate + adenine [RHEA:16609]

Pathway: AMP biosynthesis via salvage pathway (purine metabolism) in Fimbriiglobus ruber.
